# Porphyrin metabolism - Clostridium intestinale
KEGG pathway cint00860
Organism: Clostridium intestinale (Prokaryotes > Bacteria > Clostridia > Clostridium)
Derived from the reference map by orthology, which does not show that the pathway is active here.
Only part of this genome's gene assignments is listed here.
Class: Metabolism > Metabolism of cofactors and vitamins

Cobalamin biosynthesis, cobyrinate a,c-diamide => cobalamin (module M00122, complete in this genome):
1) Cob(II)yrinate a,c diamide => Adenosyl cobyrinate a,c diamide. Reaction R12184.
2) Adenosyl cobyrinate a,c diamide => Adenosyl cobyrinate hexaamide. Adenosyl cobyrinate a,c diamide + 4 L-Glutamine + 4 ATP + 4 H2O <=> Adenosyl cobyrinate hexaamide + 4 L-Glutamate + 4 Orthophosphate + 4 ADP (R05225, EC 6.3.5.10). Catalysed by adenosylcobyric acid synthase: HZF06_04545.
3) Adenosyl cobyrinate hexaamide => Adenosyl cobinamide. ATP + Adenosyl cobyrinate hexaamide + (R)-1-Aminopropan-2-ol <=> ADP + Orthophosphate + Adenosyl cobinamide (R07302, EC 6.3.1.10). Catalysed by adenosylcobinamide-phosphate synthase: cobD (HZF06_04550).
4) Adenosyl cobinamide => Adenosyl cobinamide phosphate. Adenosyl cobinamide + ATP <=> Adenosyl cobinamide phosphate + ADP (R05221, EC 2.7.1.156). Catalysed by adenosylcobinamide kinase / adenosylcobinamide-phosphate guanylyltransferase: cobU (HZF06_04530). Alternatively: Adenosyl cobinamide + GTP <=> Adenosyl cobinamide phosphate + GDP (R06558, EC 2.7.1.156). Catalysed by adenosylcobinamide kinase / adenosylcobinamide-phosphate guanylyltransferase: cobU.
Alternative to steps 3-4: Adenosyl cobyrinate hexaamide => Adenosyl cobinamide phosphate. Adenosyl cobyrinate hexaamide + D-1-Aminopropan-2-ol O-phosphate + ATP <=> Adenosyl cobinamide phosphate + ADP + Orthophosphate (R06529, EC 6.3.1.10). Catalysed by adenosylcobinamide-phosphate synthase: cobD.
5) Adenosyl cobinamide phosphate => Adenosine-GDP-cobinamide. Adenosyl cobinamide phosphate + GTP <=> Adenosine-GDP-cobinamide + Diphosphate (R05222, EC 2.7.7.62). Catalysed by adenosylcobinamide kinase / adenosylcobinamide-phosphate guanylyltransferase: cobU.
6) New starting compound: Dimethylbenzimidazole => N1-(5-Phospho-alpha-D-ribosyl)-5,6-dimethylbenzimidazole. Nicotinate D-ribonucleotide + Dimethylbenzimidazole <=> Nicotinate + N1-(5-Phospho-alpha-D-ribosyl)-5,6-dimethylbenzimidazole + H+ (R04148, EC 2.4.2.21). Catalysed by nicotinate-nucleotide--dimethylbenzimidazole phosphoribosyltransferase: cobT (HZF06_04525).
7) N1-(5-Phospho-alpha-D-ribosyl)-5,6-dimethylbenzimidazole => alpha-Ribazole. N1-(5-Phospho-alpha-D-ribosyl)-5,6-dimethylbenzimidazole + H2O <=> alpha-Ribazole + Orthophosphate (R04594, EC 3.1.3.73). Catalysed by alpha-ribazole phosphatase: cobC (HZF06_04540).
8) Adenosine-GDP-cobinamide + alpha-Ribazole => Cobamide coenzyme. Cobamide coenzyme + GMP <=> Adenosine-GDP-cobinamide + alpha-Ribazole (R05223, EC 2.7.8.26). Catalysed by adenosylcobinamide-GDP ribazoletransferase: cobS (HZF06_04535).

Heme biosynthesis, archaea, siroheme => heme (module M00847, complete in this genome):
1) Siroheme => 12,18-Didecarboxysiroheme. Siroheme <=> 12,18-Didecarboxysiroheme + 2 CO2 (R12000, EC 4.1.1.111). Catalysed by siroheme decarboxylase: HZF06_08460.
2) 12,18-Didecarboxysiroheme <=> Fe-coproporphyrin III (R12001). Catalysed by Fe-coproporphyrin III synthase: nirJ1 (HZF06_08445).
3) Fe-coproporphyrin III => Heme. Fe-coproporphyrin III + 2 S-Adenosyl-L-methionine <=> Heme + 2 CO2 + 2 5'-Deoxyadenosine + 2 L-Methionine (R12002, EC 1.3.98.6). Catalysed by AdoMet-dependent heme synthase: nirJ2 (HZF06_08450).

Cobalamin biosynthesis, anaerobic, uroporphyrinogen III => sirohydrochlorin => cobyrinate a,c-diamide (module M00924, partly present):
1) Uroporphyrinogen III => Precorrin 2. 2 S-Adenosyl-L-methionine + Uroporphyrinogen III <=> 2 S-Adenosyl-L-homocysteine + Precorrin 2 (R03194, EC 2.1.1.107). Catalysed by uroporphyrinogen III methyltransferase / synthase: cobA (HZF06_22985).
2) Precorrin 2 => Sirohydrochlorin. Reaction R03947.
3) Sirohydrochlorin => Cobalt-sirohydrochlorin. Reaction R05807.
4) Cobalt-sirohydrochlorin => Cobalt-factor III. Reaction R05808.
5) Cobalt-factor III => Cobalt-precorrin 4. S-Adenosyl-L-methionine + Cobalt-factor III + Reduced acceptor <=> S-Adenosyl-L-homocysteine + Cobalt-precorrin 4 + Acceptor (R11580, EC 2.1.1.272). Catalysed by precorrin-3B C17-methyltransferase / cobalt-factor III methyltransferase: cobJ (HZF06_22745).
6) Cobalt-precorrin 4 => Cobalt-precorrin 5A. Cobalt-precorrin 4 + S-Adenosyl-L-methionine <=> Cobalt-precorrin 5A + S-Adenosyl-L-homocysteine (R05810, EC 2.1.1.271). Catalysed by precorrin-4/cobalt-precorrin-4 C11-methyltransferase: cobM (HZF06_22755).
7) Cobalt-precorrin 5A => Cobalt-precorrin 5B. Cobalt-precorrin 5A + H2O <=> Cobalt-precorrin 5B + Acetaldehyde (R07772, EC 3.7.1.12). Catalysed by cobalt-precorrin 5A hydrolase: cbiG (HZF06_22750).
8) Cobalt-precorrin 5B => Cobalt-precorrin 6. Cobalt-precorrin 5B + S-Adenosyl-L-methionine <=> Cobalt-precorrin 6 + S-Adenosyl-L-homocysteine (R07773, EC 2.1.1.195). Catalysed by cobalt-precorrin-5B (C1)-methyltransferase: cbiD (HZF06_22775).
9) Cobalt-precorrin 6 => Cobalt-dihydro-precorrin 6. Reaction R05812.
10) Cobalt-dihydro-precorrin 6 => Cobalt-precorrin 7. Cobalt-dihydro-precorrin 6 + S-Adenosyl-L-methionine <=> Cobalt-precorrin 7 + S-Adenosyl-L-homocysteine + CO2 (R07774, EC 2.1.1.196). Catalysed by cobalt-precorrin-6B (C15)-methyltransferase: cbiT (HZF06_22765).
11) Cobalt-precorrin 7 => Cobalt-precorrin 8. Cobalt-precorrin 7 + S-Adenosyl-L-methionine <=> Cobalt-precorrin 8 + S-Adenosyl-L-homocysteine (R07775, EC 2.1.1.289). Catalysed by cobalt-precorrin-7 (C5)-methyltransferase: cbiE (HZF06_22770).
12) Cobalt-precorrin 8 => Cobyrinate. Reaction R05814.
13) Cobyrinate => Cob(II)yrinate a,c diamide. Cobyrinate + 2 L-Glutamine + 2 ATP + 2 H2O <=> Cob(II)yrinate a,c diamide + 2 L-Glutamate + 2 ADP + 2 Orthophosphate (R05815, EC 6.3.5.11). Catalysed by cobyrinic acid a,c-diamide synthase: HZF06_22785.

Siroheme biosynthesis, glutamyl-tRNA => siroheme (module M00846, partly present):
1) L-Glutamyl-tRNA(Glu) => (S)-4-Amino-5-oxopentanoate. Reaction R04109.
2) (S)-4-Amino-5-oxopentanoate => 5-Aminolevulinate. Reaction R02272.
3) 5-Aminolevulinate => Porphobilinogen. 2 5-Aminolevulinate <=> Porphobilinogen + 2 H2O (R00036, EC 4.2.1.24). Catalysed by porphobilinogen synthase: hemB (HZF06_22980).
4) Porphobilinogen => Hydroxymethylbilane. 4 Porphobilinogen + H2O <=> Hydroxymethylbilane + 4 Ammonia (R00084, EC 2.5.1.61). Catalysed by hydroxymethylbilane synthase: hemC (HZF06_22990).
5) Hydroxymethylbilane => Uroporphyrinogen III. Hydroxymethylbilane <=> Uroporphyrinogen III + H2O (R03165, EC 4.2.1.75). Catalysed by uroporphyrinogen III methyltransferase / synthase: cobA.
6) Uroporphyrinogen III => Precorrin 2. Reaction R03194 (cobA), as in step 1 of module M00924.
7) Precorrin 2 => Sirohydrochlorin. Reaction R03947.
8) Sirohydrochlorin => Siroheme. Reaction R02864.

Further reactions:
Precorrin 3B => Precorrin 4. S-Adenosyl-L-methionine + Precorrin 3B <=> S-Adenosyl-L-homocysteine + Precorrin 4 (R05180, EC 2.1.1.131). Catalysed by precorrin-3B C17-methyltransferase / cobalt-factor III methyltransferase: cobJ.
Precorrin 4 => Precorrin 5. S-Adenosyl-L-methionine + Precorrin 4 <=> S-Adenosyl-L-homocysteine + Precorrin 5 (R05181, EC 2.1.1.133). Catalysed by precorrin-4/cobalt-precorrin-4 C11-methyltransferase: cobM.
Hydrogenobyrinate => Hydrogenobyrinate a,c diamide. Hydrogenobyrinate + 2 L-Glutamine + 2 ATP + 2 H2O <=> Hydrogenobyrinate a,c diamide + 2 Orthophosphate + 2 L-Glutamate + 2 ADP (R05224, EC 6.3.5.9). Catalysed by cobyrinic acid a,c-diamide synthase: HZF06_22785.

Modules complete in this genome:
Cobalamin biosynthesis, cobyrinate a,c-diamide => cobalamin (M00122)
Heme biosynthesis, archaea, siroheme => heme (M00847)
